L-lysine degradation via saccharopine pathway in Dyadobacter fermentans DSM 18053

Class: Amino-acid degradation. Proteins placed by automatic annotation (unreviewed entries).

Sub-pathway: glutaryl-CoA from L-lysine
Step 6 of 6: dihydrolipoyllysine-residue succinyltransferase (EC 2.3.1.61). Genes: Dfer_5753 (C6VY40)
  N(6)-[(R)-dihydrolipoyl]-L-lysyl-[protein] + succinyl-CoA = N(6)-[(R)-S(8)-succinyldihydrolipoyl]-L-lysyl-[protein] + CoA [RHEA:15213]
